# Vesicle trafficking > exocytic trafficking > secretory vesicle trafficking > ECHIDNA-YIP trafficking complex > component ECHIDNA

Organism: Amborella trichopoda
Source: MapMan bin assignment (PLAZA 5.0)

Genes assigned to this bin (1):
- ATR0693G142

Identifier: 22.5.3.2.1
Parent bin: Vesicle trafficking > exocytic trafficking > secretory vesicle trafficking > ECHIDNA-YIP trafficking complex
